Organism: Lactobacillus hamsteri DSM 5661 = JCM 6256. Proteins placed by automatic annotation (unreviewed entries).

Sub-pathway: UDP-N-acetyl-alpha-D-glucosamine from N-acetyl-alpha-D-glucosamine 1-phosphate
Step 1 of 1: UDP-N-acetylglucosamine diphosphorylase (EC 2.7.7.23); glucosamine-1-phosphate N-acetyltransferase (EC 2.3.1.157). Genes: glmU (FC39_GL001698, A0A0R1YF20)
  N-acetyl-alpha-D-glucosamine 1-phosphate + UTP + H(+) = UDP-N-acetyl-alpha-D-glucosamine + diphosphate [RHEA:13509]
  alpha-D-glucosamine 1-phosphate + acetyl-CoA = N-acetyl-alpha-D-glucosamine 1-phosphate + CoA + H(+) [RHEA:13725]

Pathway: UDP-N-acetyl-alpha-D-glucosamine biosynthesis (nucleotide-sugar biosynthesis) in Lactobacillus hamsteri DSM 5661 = JCM 6256.
